Pathway: Vancomycin resistance - Rhodopirellula sp. P2
KEGG pathway rhoi01502
Organism: Rhodopirellula sp. P2 (Prokaryotes > Bacteria > Planctomycetota > Rhodopirellula)
The steps and any description are KEGG's general ones. This genome's genes are matched to them by orthology.
Only part of this genome's gene assignments is listed here.
Class: Human Diseases > Drug resistance: antimicrobial

Vancomycin (VCM) is a glycopeptide antibiotic agent that inhibits the synthesis of peptidolgycan in the production of bacterial cell walls. It is active in most Gram-positive bacteria and acts by binding to the D-Ala-D-Ala C-terminus of pentapeptide, thus blocking the addition of subunits to the peptidoglycan backbone. The resistance to VCM was first described among enterococci in the late 1980s in Europe. Subsequently, vancomycin-resistant enteococci (VRE) have been observed in many countries. The genes encoding resistance are carried on plasmids that can tranfer themselves from cell to cell and on tranponsons that can jump from plamids to the chromosome. Up to now, at least six resistance operon types are characterized, namely VanA, VanB, VanC, VanD, VanE and VanG. The VanA and VanB operons are detected on plasmids or in the chromosome, whereas the rest are found in the chromosome. In addition, Streptomyces, which is non-pathogenic, non-glycopeptide-producing actinomycete, also shows high-level resistance to VCM. In Streptomyces, novel genes (vanK and vanJ) are characterized with no counterparts found in the resistance clusters of pathogenic bacteria. The expression of vancomycin resistance pathway is induced by the VanS-VanR two component system, and D-Ala-D-Lac or D-Ala-D-Ser dipsipeptides are formed in place of D-Ala-D-Ala dipeptide. Thus, VCM cannot bind to pentadepsipeptide[D-Lac] or pentadepsipeptide[D-Ser]. The D-Ala-D-Lac variation shows high levels of resistance to VCM, especially in VanA type, wheras the D-Ala-D-Ser variation shows low levels of resistance. The modified pepidoglycan can interact with cross-linking enzymes (PBPs), thus cell wall is successfully formed.

Genes:
* PSR62_22815: D-alanine--D-alanine ligase [K01921; EC 6.3.2.4]
